Path2Models BMID000000140961: Sesquiterpenoid and triterpenoid biosynthesis
Organism: Burkholderia multivorans (strain ATCC 17616 / 249)
5 reactions and 5 genes.
The model assigns no subsystems; reactions are grouped by the KEGG pathway of their KEGG reaction, so a group may be only a fragment of its pathway. Arrows are two-way because the pipeline did not curate directions.

reaction | equation | compartment | EC | gene rule | PMID
farnesyl-diphosphate:farnesyl-diphosphate farnesyltransferase | 2 Farnesyl diphosphate <=> diphosphate(3-) + presqualene diphosphate | intracellular | 2.5.1.-, 2.5.1.103, 2.5.1.21, 2.5.1.96 | Bmul_4328 | -
presqualene-diphosphate diphosphate-lyase (reducing, squalene-forming) | H(+) + presqualene diphosphate + NADPH <=> diphosphate(3-) + squalene + NADP(+) | intracellular | 1.3.1.-, 1.3.1.96, 2.5.1.21 | Bmul_4328 | -
2-trans,6-trans-farnesol:NADP+ 1-oxidoreductase | H(+) + (2E,6E)-farnesal + NADPH <=> (2E,6E)-farnesol + NADP(+) | intracellular | 1.1.1.216 | - | -
squalene mutase (cyclizing) | squalene <=> hop-22(29)-ene | intracellular | 5.4.99.17 | Bmul_3175 or Bmul_5992 or MetaCyc_GIYO_5345_MONOMER or MetaCyc_GIYO_5531_MONOMER | -
squalene mutase (cyclizing) | H2O + squalene <=> hopan-22-ol | intracellular | 4.2.1.129, 5.4.99.17 | Bmul_3175 or Bmul_5992 | -